MapMan bin: Photosynthesis > calvin cycle > transketolase
Species: Miscanthus sinensis
Database: MapMan bin assignment (PLAZA 5.0)
Identifier: 1.2.7
Parent bin: Photosynthesis > calvin cycle

Genes assigned to this bin (5):
- Misin18G024300
- Misin19G022700
- Misin11G031500
- Misin12G038700
- Misin16G069300
